Organism: Streptomyces fagopyri. Proteins placed by automatic annotation (unreviewed entries).

Member: N-acylneuraminate cytidylyltransferase (EC 2.7.7.43). Genes: GFH48_16545 (A0A5Q0LC94)
  an N-acylneuraminate + CTP = a CMP-N-acyl-beta-neuraminate + diphosphate [RHEA:11344]

Pathway: N-acetylneuraminate metabolism (amino-sugar metabolism) in Streptomyces fagopyri.
